Organism: Aeromonas sobria. Proteins placed by automatic annotation (unreviewed entries).

Sub-pathway: UDP-alpha-D-glucuronate from UDP-alpha-D-glucose
Step 1 of 1: UDP-glucose 6-dehydrogenase (EC 1.1.1.22). Genes: CJP16_17225 (A0A2N3IS50), CJP16_06635 (A0A2N3J3P0)
  UDP-alpha-D-glucose + 2 NAD(+) + H2O = UDP-alpha-D-glucuronate + 2 NADH + 3 H(+) [RHEA:23596]

Pathway: UDP-alpha-D-glucuronate biosynthesis (nucleotide-sugar biosynthesis) in Aeromonas sobria.
